Organism: Pseudomonas laurylsulfatiphila. Proteins placed by automatic annotation (unreviewed entries).

Other members. Genes: CD175_16505 (A0A2S6FK72)

Pathway: nitrate reduction (assimilation) (nitrogen metabolism) in Pseudomonas laurylsulfatiphila.
